Pectin degradation in Larkinella rosea

Class: Glycan metabolism. Proteins placed by automatic annotation (unreviewed entries).

Sub-pathway: 2-dehydro-3-deoxy-D-gluconate from pectin
Step 4 of 5: 5-dehydro-4-deoxy-D-glucuronate isomerase (EC 5.3.1.17). Genes: kduI (EHT25_12580, A0A3P1BW71)
  5-dehydro-4-deoxy-D-glucuronate = 3-deoxy-D-glycero-2,5-hexodiulosonate [RHEA:23896]
